Glutathione metabolism - Clostridioides difficile 630
KEGG pathway cdf00480
Organism: Clostridioides difficile 630 (Prokaryotes > Bacteria > Clostridia > Clostridioides)
The steps and any description are KEGG's general ones. This genome's genes are matched to them by orthology.
Class: Metabolism > Metabolism of other amino acids

Reactions
  5-Oxoproline => L-Glutamate. ATP + 5-Oxoproline + 2 H2O <=> ADP + Orthophosphate + L-Glutamate (R00251, EC 3.5.2.9). Catalysed by 5-oxoprolinase (ATP-hydrolysing) subunit A: CD630_13840.
  Glutathione => Cys-Gly + L-Glutamate. Glutathione + H2O <=> Cys-Gly + L-Glutamate (R00494, EC 3.4.19.13). Catalysed by gamma-glutamyltranspeptidase / glutathione hydrolase: ggt (CD630_15340).
  Cys-Gly => Glycine + L-Cysteine. Cys-Gly + H2O <=> L-Cysteine + Glycine (R00899, EC 3.4.11.1, 3.4.13.-). Catalysed by leucyl aminopeptidase: pepA (CD630_13000); dipeptidase D: pepD (CD630_07080).
  Glutathione + L-Amino acid => (5-L-Glutamyl)-L-amino acid + Cys-Gly. Glutathione + L-Amino acid <=> Cys-Gly + (5-L-Glutamyl)-L-amino acid (R01262, EC 2.3.2.2). Catalysed by gamma-glutamyltranspeptidase / glutathione hydrolase: ggt.
  R-S-Glutathione => R-S-Cysteinylglycine + L-Glutamate. R-S-Glutathione + H2O <=> R-S-Cysteinylglycine + L-Glutamate (R03916, EC 2.3.2.2). Catalysed by gamma-glutamyltranspeptidase / glutathione hydrolase: ggt.
  R-S-Cysteinylglycine => S-Substituted L-cysteine + Glycine. R-S-Cysteinylglycine + H2O <=> S-Substituted L-cysteine + Glycine (R04951, EC 3.4.11.1, 3.4.13.-). Catalysed by leucyl aminopeptidase: pepA; dipeptidase D: pepD.
  Putrescine => Spermidine. S-Adenosylmethioninamine + Putrescine <=> 5'-Methylthioadenosine + Spermidine (R01920, EC 2.5.1.16). Catalysed by spermidine synthase: speE (CD630_08900).
  Cadaverine => Aminopropylcadaverine. S-Adenosylmethioninamine + Cadaverine <=> 5'-Methylthioadenosine + Aminopropylcadaverine (R08359, EC 2.5.1.16). Catalysed by spermidine synthase: speE.
